Valine, leucine and isoleucine biosynthesis in Listeria ivanovii (strain ATCC BAA-678 / PAM 55)
Subsystem of Path2Models BMID000000140283, a genome-scale metabolic model of Listeria ivanovii (strain ATCC BAA-678 / PAM 55). It holds 24 reactions and 11 genes.
The model assigns no subsystems; reactions are grouped by the KEGG pathway of their KEGG reaction, so a group may be only a fragment of its pathway. Arrows are two-way because the pipeline did not curate directions.

1. R03898, EC 4.2.1.35
   H2O + citraconate(2-) <=> D-erythro-3-methylmalate(2-)  (intracellular)
   Genes: LIV_1970 or LIV_1971

2. (2R,3S)-3-methylmalate:NAD+ oxidoreductase, EC 1.1.1.85, 1.1.1.n5
   NADH(2-) + CO(2) + 2-oxobutanoate <=> D-erythro-3-methylmalate(2-) + NAD(+)  (intracellular)
   Genes: LIV_1969

3. 3-Isopropylmalate:NAD+ oxidoreductase, EC 1.1.1.85
   H(+) + NADH(2-) + (2S)-2-isopropyl-3-oxosuccinate(2-) <=> NAD(+) + (2R,3S)-3-isopropylmalate(2-)  (intracellular)
   Genes: LIV_1969

4. 3-Isopropylmalate hydro-lyase, EC 4.2.1.33
   (2R,3S)-3-isopropylmalate(2-) <=> 2-isopropylmaleate(2-) + H2O  (intracellular)
   Genes: LIV_1970 or LIV_1971

5. 2-Isopropylmalate hydro-lyase, EC 4.2.1.33
   (2S)-2-isopropylmalate(2-) <=> 2-isopropylmaleate(2-) + H2O  (intracellular)
   Genes: LIV_1970 or LIV_1971

6. L-leucine:NAD+ oxidoreductase (deaminating), EC 1.4.1.9
   H(+) + NADH(2-) + NH4(+) + 4-methyl-2-oxopentanoate <=> L-leucine zwitterion + H2O + NAD(+)  (intracellular)
   Genes: LIV_0925

7. L-Leucine:2-oxoglutarate aminotransferase, EC 2.6.1.42, 2.6.1.6, 2.6.1.67
   4-methyl-2-oxopentanoate + L-glutamate <=> L-leucine zwitterion + 2-oxoglutarate  (intracellular)
   Genes: LIV_0925

8. L-Valine:2-oxoglutarate aminotransferase, EC 2.6.1.42, 2.6.1.6
   3-methyl-2-oxobutanoate + L-glutamate <=> L-valine zwitterion + 2-oxoglutarate  (intracellular)
   Genes: LIV_0925

9. L-Isoleucine:2-oxoglutarate aminotransferase, EC 2.6.1.42, 2.6.1.67
   2-oxoglutarate + L-isoleucine zwitterion <=> (S)-3-methyl-2-oxovalerate + L-glutamate  (intracellular)
   Genes: LIV_0925

10. (R)-2,3-Dihydroxy-3-methylpentanoate hydro-lyase, EC 4.2.1.9
   H2O + (S)-3-methyl-2-oxovalerate <=> (2R,3R)-2,3-dihydroxy-3-methylpentanoate  (intracellular)
   Genes: LIV_1964

11. (R)-2,3-Dihydroxy-3-methylpentanoate:NADP+ oxidoreductase (isomerizing), EC 1.1.1.86
   H(+) + (R)-3-hydroxy-3-methyl-2-oxopentanoate + NADPH <=> (2R,3R)-2,3-dihydroxy-3-methylpentanoate + NADP(+)  (intracellular)
   Genes: LIV_1967

12. (R)-2,3-Dihydroxy-3-methylbutanoate:NADP+ oxidoreductase (isomerizing), EC 1.1.1.86
   H(+) + 3-hydroxy-3-methyl-2-oxobutanoate + NADPH <=> NADP(+) + 2,3-dihydroxy-3-methylbutanoate  (intracellular)
   Genes: LIV_1967

13. 2,3-Dihydroxy-3-methylbutanoate hydro-lyase, EC 4.2.1.9
   2,3-dihydroxy-3-methylbutanoate <=> H2O + 3-methyl-2-oxobutanoate  (intracellular)
   Genes: LIV_1964

14. acetyl-CoA:3-methyl-2-oxobutanoate C-acetyltransferase (thioester-hydrolysing, carboxymethyl-forming), EC 2.3.3.13, 4.1.3.12
   H2O + acetyl-CoA(4-) + 3-methyl-2-oxobutanoate <=> H(+) + CoA + (2S)-2-isopropylmalate(2-)  (intracellular)
   Genes: LIV_1968

15. L-Valine:pyruvate aminotransferase, EC 2.6.1.66
   3-methyl-2-oxobutanoate + L-alanine zwitterion <=> L-valine zwitterion + pyruvate  (intracellular)
   Genes: LIV_0925

16. pyruvate:2-oxobutanoate acetaldehydetransferase (decarboxylating), EC 2.2.1.6, 4.1.3.18
   H(+) + 2-oxobutanoate + pyruvate <=> (S)-2-hydroxy-2-ethyl-3-oxobutanoate + CO(2)  (intracellular)
   Genes: LIV_1965 or LIV_1966 or LIV_1987

17. (S)-2-Aceto-2-hydroxybutanoate:NADP+ oxidoreductase (isomerizing), EC 1.1.1.86, 5.4.99.3
   (S)-2-hydroxy-2-ethyl-3-oxobutanoate <=> (R)-3-hydroxy-3-methyl-2-oxopentanoate  (intracellular)
   Genes: LIV_1967

18. pyruvate:pyruvate acetaldehydetransferase (decarboxylating), EC 2.2.1.6, 4.1.3.18
   H(+) + 2 pyruvate <=> CO(2) + 2-acetyllactate  (intracellular)
   Genes: LIV_1965 or LIV_1966 or LIV_1987

19. 2-Acetolactate methylmutase, EC 1.1.1.86, 5.4.99.3
   3-hydroxy-3-methyl-2-oxobutanoate <=> 2-acetyllactate  (intracellular)
   Genes: LIV_1967

20. R01652, EC 1.1.1.85
   H(+) + (2S)-2-isopropyl-3-oxosuccinate(2-) <=> CO(2) + 4-methyl-2-oxopentanoate  (intracellular)
   Genes: LIV_1969

21. L-Valine:NAD+ oxidoreductase(deaminating), EC 1.4.1.23, 1.4.1.9
   H(+) + NADH(2-) + NH4(+) + 3-methyl-2-oxobutanoate <=> L-valine zwitterion + H2O + NAD(+)  (intracellular)
   Genes: LIV_0925

22. L-Isoleucine:NAD+ oxidoreductase(deaminating), EC 1.4.1.9
   H2O + L-isoleucine zwitterion + NAD(+) <=> H(+) + NADH(2-) + NH4(+) + (S)-3-methyl-2-oxovalerate  (intracellular)
   Genes: LIV_0925

23. L-threonine ammonia-lyase (2-oxobutanoate-forming), EC 4.3.1.19
   NH4(+) + 2-oxobutanoate <=> L-threonine zwitterion  (intracellular)
   Genes: LIV_1972

24. (R)-2-Methylmalate hydro-lyase, EC 4.2.1.35
   H2O + citraconate(2-) <=> D-citramalate(2-)  (intracellular)
   Genes: LIV_1970 or LIV_1971

Genes: LIV_1972, LIV_0925, LIV_1970, LIV_1971, LIV_1969, LIV_1967, LIV_1968, LIV_1964, LIV_1965, LIV_1966, LIV_1987